Organism: Oryza alta
Source: MapMan bin assignment (PLAZA 5.0)

Genes assigned to this bin (26):
GWHGAZTO000625, GWHGAZTO001808, GWHGAZTO007186, GWHGAZTO008573, GWHGAZTO014675, GWHGAZTO015301, GWHGAZTO022253, GWHGAZTO023372, GWHGAZTO026413, GWHGAZTO026625, GWHGAZTO032435, GWHGAZTO035230, GWHGAZTO044417, GWHGAZTO044418, GWHGAZTO048566, GWHGAZTO060901, GWHGAZTO067170, GWHGAZTO069448, GWHGAZTO075152, GWHGAZTO076330, GWHGAZTO076521, GWHGAZTO081489, GWHGAZTO086208, GWHGAZTO091911, GWHGAZTO091912,
GWHGAZTO095163

MapMan bin: Chromatin organisation > chromatin structure > DNA wrapping > histone (H2A)
Identifier: 12.1.1.1
Parent bin: Chromatin organisation > chromatin structure > DNA wrapping
